# Phaeobacter inhibens M635

Carbohydrate-active enzymes of this genome, by CAZy family (locus or protein name [GenBank protein]).
Taxonomy ID: 221822
Lineage: cellular organisms; Bacteria; Pseudomonadati; Pseudomonadota; Alphaproteobacteria; Rhodobacterales; Roseobacteraceae; Phaeobacter
Glycoside Hydrolases (GH) in 27 proteins; GlycosylTransferases (GT) in 52 proteins; Carbohydrate Esterases (CE) in 4 proteins; Carbohydrate-Binding Modules (CBM) in 4 proteins

GH1 (1): K4L05_03675 [UWR85190.1]
GH3 (1): K4L05_05340 (NagZ) [UWR85504.1]
GH13 (1): K4L05_03700 [UWR85195.1]
GH16 (1): K4L05_19490 [UWR86482.1]
GH18+CE4+GT2 (1): K4L05_00695 [UWR84630.1]
GH23 (8): K4L05_18495 [UWR86317.1]; K4L05_17750 [UWR86350.1]; K4L05_06845 [UWR85784.1]; K4L05_18520 [UWR86322.1]; K4L05_02885 [UWR85039.1]; K4L05_17725 [UWR86345.1]; K4L05_13605 [UWR83758.1]; K4L05_08815 [UWR82865.1]
GH25 (1): K4L05_14110 [UWR83857.1]
GH36 (1): K4L05_03445 [UWR85147.1]
GH42 (1): K4L05_03415 [UWR85141.1]
GH102 (1): K4L05_16955 [UWR84382.1]
GH103 (5): K4L05_06025 [UWR85632.1]; K4L05_18760 [UWR86551.1]; K4L05_17570 [UWR84497.1]; K4L05_18700 [UWR86540.1]; K4L05_15235 [UWR84066.1]
GH108 (1): K4L05_08270 [UWR86055.1]
GH186 (1): K4L05_05930 [UWR85614.1]
GH188 (1): K4L05_06310 [UWR85687.1]
GHnc (2): K4L05_17200 [UWR86238.1]; K4L05_16025 [UWR84206.1]
GT1 (2): K4L05_01925 [UWR84858.1]; K4L05_01945 [UWR84862.1]
GT2 (15): K4L05_03125 [UWR85086.1]; K4L05_19805 [UWR86636.1]; K4L05_02345 [UWR84936.1]; K4L05_02455 [UWR84957.1]; K4L05_19775 [UWR86673.1]; K4L05_00915 [UWR84669.1]; K4L05_19500 [UWR86484.1]; K4L05_02480 [UWR84962.1]; K4L05_05925 (MdoH) [UWR85613.1]; K4L05_08015 [UWR86007.1]; K4L05_19505 [UWR86485.1]; K4L05_19525 [UWR86489.1]; K4L05_02505 [UWR84967.1]; K4L05_02500 [UWR84966.1]; K4L05_19530 [UWR86633.1]
GT4 (6): K4L05_04835 [UWR85410.1]; K4L05_02450 [UWR84956.1]; K4L05_01935 (fragment) [UWR84860.1]; K4L05_19715 [UWR86661.1]; K4L05_01940 [UWR84861.1]; K4L05_19810 [UWR86637.1]
GT11 (1): K4L05_15900 [UWR84182.1]
GT14 (2): K4L05_17320 [UWR84451.1]; K4L05_13885 [UWR83813.1]
GT19 (1): K4L05_06940 (LpxB) [UWR85803.1]
GT25 (1): K4L05_15875 [UWR84177.1]
GT26 (1): K4L05_02495 [UWR84965.1]
GT28 (1): K4L05_04555 [UWR85354.1]
GT30 (2): K4L05_16120 [UWR84225.1]; K4L05_04840 [UWR85411.1]
GT32+GTnc (1): K4L05_10700 [UWR83214.1]
GT41 (3): K4L05_07510 [UWR85912.1]; K4L05_08470 [UWR86092.1]; K4L05_14965 [UWR84014.1]
GT51 (5): K4L05_17400 (MtgA) [UWR84464.1]; K4L05_00400 (PbpC) [UWR84572.1]; K4L05_09600 [UWR83013.1]; K4L05_11285 [UWR83324.1]; K4L05_13820 [UWR83800.1]
GT107+GT107 (1): K4L05_04200 [UWR85289.1]
GT119 (2): K4L05_12435 (RodA) [UWR83534.1]; K4L05_04550 (FtsW) [UWR85353.1]
GTnc (6): K4L05_17315 [UWR84450.1]; K4L05_05220 [UWR85483.1]; K4L05_16580 [UWR86234.1]; K4L05_19535 [UWR86490.1]; K4L05_10705 [UWR83215.1]; K4L05_11510 [UWR83367.1]
CE4 (1): K4L05_02540 (PuuE) [UWR84974.1]
CE9 (1): K4L05_13105 (NagA) [UWR83664.1]
CE11 (1): K4L05_04600 (LpxC) [UWR85363.1]
CBM50 (3): K4L05_00140 [UWR84529.1]; K4L05_00135 [UWR84528.1]; K4L05_09120 [UWR82922.1]
CBM50+CBM50 (1): K4L05_05125 [UWR85466.1]